Minicystis-rosea (paromita98/RECONSTRUCTION-OF-GENOME-SCALE-METABOLIC-MODEL): sucrose biosynthesis III
Organism: Minicystis rosea
4 reactions and 1 gene.

- D-glucose-6-phosphate <=> D-fructose-6-phosphate in the cytosol. D-glucose-6-phosphate aldose-ketose-isomerase (EC 5.3.1.9), encoded by NZ_CP016211_1_420588_422153.
- beta-D-Glucose 6-phosphate <=> D-fructose-6-phosphate in the cytosol. beta-D-Glucose 6-phosphate ketol-isomerase (EC 5.3.1.9), encoded by NZ_CP016211_1_420588_422153.
- D-glucose-6-phosphate <=> beta-D-Glucose 6-phosphate in the cytosol. alpha-D-Glucose 6-phosphate ketol-isomerase (EC 5.3.1.9), encoded by NZ_CP016211_1_420588_422153.
- 6-O-phosphonato-alpha-D-glucopyranose <=> 6-O-phosphonato-beta-D-fructofuranose in the cytosol. alpha-D-Glucose 6-phosphate ketol-isomerase (EC 5.3.1.9), encoded by NZ_CP016211_1_420588_422153.